Butanoate metabolism - Phaeobacter bryozoorum
KEGG pathway pbrz00650
Organism: Phaeobacter bryozoorum (Prokaryotes > Bacteria > Alphaproteobacteria > Phaeobacter)
The steps and any description are KEGG's general ones. This genome's genes are matched to them by orthology.
Only part of this genome's gene assignments is listed here.
Class: Metabolism > Carbohydrate metabolism

Reactions:
  Succinate <=> Fumarate. Quinone + Succinate <=> Hydroquinone + Fumarate (R02164, EC 1.3.5.1). Catalysed by succinate dehydrogenase flavoprotein subunit: sdhA (ACEQPH_16595); succinate dehydrogenase iron-sulfur subunit: ACEQPH_16585.
  Pyruvate => (S)-2-Acetolactate. (S)-2-Acetolactate + CO2 <=> 2 Pyruvate (R00226, EC 2.2.1.6). Catalysed by acetolactate synthase I/III small subunit: ilvN (ACEQPH_08695).
  Poly-beta-hydroxybutyrate <=> (R)-3-((R)-3-Hydroxybutanoyloxy)butanoate. Poly-beta-hydroxybutyrate + H2O <=> Poly[(R)-3-hydroxybutanoate]x + (R)-3-((R)-3-Hydroxybutanoyloxy)butanoate (R05118, EC 3.1.1.75). Catalysed by poly(3-hydroxybutyrate) depolymerase: phaZ (ACEQPH_08295).
